Dimethylallyl diphosphate biosynthesis in Paracoccus alkenifer

Class: Isoprenoid biosynthesis. Proteins placed by automatic annotation (unreviewed entries).

Sub-pathway: dimethylallyl diphosphate from (2E)-4-hydroxy-3-methylbutenyl diphosphate
Step 1 of 1: 4-hydroxy-3-methylbut-2-enyl diphosphate reductase (EC 1.17.7.4). Genes: ispH (SAMN04488075_0383, A0A1H6JME0)
  isopentenyl diphosphate + 2 oxidized [2Fe-2S]-[ferredoxin] + H2O = (2E)-4-hydroxy-3-methylbut-2-enyl diphosphate + 2 reduced [2Fe-2S]-[ferredoxin] + 2 H(+) [RHEA:24488]
  dimethylallyl diphosphate + 2 oxidized [2Fe-2S]-[ferredoxin] + H2O = (2E)-4-hydroxy-3-methylbut-2-enyl diphosphate + 2 reduced [2Fe-2S]-[ferredoxin] + 2 H(+) [RHEA:24825]
